# Motor proteins - Pseudomyrmex gracilis (graceful twig ant)
KEGG pathway pgc04814
Organism: Pseudomyrmex gracilis (graceful twig ant) (Eukaryotes > Animals > Insects > Hymenoptera)
Derived from the reference map by orthology, which does not show that the pathway is active here.
Class: Cellular Processes > Cell motility

Genes
- DCTN1-p150 (109855033): dynactin 1 [K04648]
- 109852450: actin-5, muscle-specific isoform X1 [K05692]
- Arp1 (109859067): actin-5C [K05692]
- 109853766: tubulin alpha-3 chain-like [K07374]
- 109856084: tubulin alpha-2/alpha-4 chain-like [K07374]
- 109856187: tubulin alpha-1 chain-like [K07374]
- 109856852: tubulin alpha chain-like isoform X1 [K07374]
- 109856917: tubulin alpha-1 chain [K07374]
- 109862329: tubulin alpha chain-like isoform X1 [K07374]
- 109855460: tubulin beta chain-like [K07375]
- 109855461: tubulin beta chain-like [K07375]
- 109855477: tubulin beta-1 chain [K07375]
- 109858871: tubulin beta chain [K07375]
- 109853128: myosin-IIIb-like isoform X1 [K08834; EC 2.7.11.1]
- ninaC (109859090): neither inactivation nor afterpotential protein C isoform X1 [K08834; EC 2.7.11.1]
- zip (109851692): myosin heavy chain, non-muscle isoform X1 [K10352]
- 109854076: unconventional myosin-Ie-like [K10356]
- Myo61F (109861197): myosin-IB isoform X1 [K10356]
- Myo31DF (109861787): myosin-IA [K10356]
- didum (109856506): myosin V [K10357]
- jar (109856805): myosin heavy chain 95F isoform X1 [K10358]
- ck (109856159): myosin VIIa [K10359]
- 109858850: myosin IX [K10360]
- Myo10A (109852859): uncharacterized protein LOC109852859 isoform X1 [K10361]
- 109859003: myosin XVIII [K10362]
- cpa (109859637): F-actin-capping protein subunit alpha [K10364]
- cpb (109857469): F-actin-capping protein subunit beta [K10365]
- Tm1 (109856093): tropomyosin isoform X1 [K10373]
- Tm2 (109863493): tropomyosin-1 [K10373]
- 109858388: tropomyosin 2 [K10374]
- 109855269: tubulin gamma [K10389]
- 109863646: tubulin delta [K10390]
- 109853715: tubulin epsilon [K10391]
- unc-104 (109854779): kinesin family member 1 [K10392]
- Klp10A (109858043): kinesin family member 2/24 [K10393]
- Klp64D (109858996): kinesin family member 3A [K10394]
- Klp3A (109853151): kinesin family member 4 [K10395]
- Khc (109858903): kinesin heavy chain [K10396; EC 5.6.1.3]
- Klp61F (109854511): kinesin family member 11 [K10398]
- 109861205: kinesin family member 12 [K10399]
- Klp67A (109860795): kinesin family member 18A [K10401]
- 109851649: kinesin-like protein KIF20A [K10402]
- 109855860: kinesin family member 26 [K10404]
- 109863698: protein claret segregational-like [K10405; EC 5.6.1.4]
- Klc (109855042): kinesin light chain [K10407]
- Dhc1 (109852239): dynein heavy chain 5, axonemal [K10408]
- Dnah3 (109864101): dynein heavy chain 3, axonemal isoform X1 [K10408]
- 109853608: dynein axonemal intermediate chain 1 [K10409]
- Dnali1 (109855151): dynein axonemal light intermediate chain 1 [K10410]
- Dhc64C (109859687): dynein heavy chain, cytoplasmic isoform X1 [K10413]
- sw (109852920): cytoplasmic dynein 1 intermediate chain-like isoform X1 [K10415]
- Dlic (109854431): cytoplasmic dynein 1 light intermediate chain 1 isoform X1 [K10416]
- 109852000: dynein cytoplasmic 2 light intermediate chain [K10417]
- 109852758: dynein light chain LC8-type [K10418]
- robl (109859801): dynein light chain roadblock-type [K10419]
- Dlc90F (109851793): dynein light chain Tctex-type 1/3 [K10420]
- DCTN2-p50 (109853931): dynactin 2 [K10424]
- 109857265: dynactin 3 [K10425]
- DCTN4-p62 (109856412): dynactin 4 [K10426]
- DCTN5-p25 (109859286): dynactin 5 [K10427]
- DCTN6-p27 (109858300): dynactin 6 [K10428]
- Dnai2 (109860925): dynein intermediate chain 2, axonemal [K11143]
- 109852133: centromere-associated protein E-like isoform X1 [K11498]
- wupA (109856909): troponin I, cardiac muscle [K12044]
- TpnT (109859372): troponin T, fast skeletal muscle [K12046]
- Mlc-c (109860091): myosin-2 essential light chain isoform X1 [K12751]
- sqh (109853960): myosin regulatory light chain sqh [K12757]
- hook (109860008): protein HOOK3 [K16536]
- Arp1 (109856885): actin-related protein 1 [K16575]
- 109856115: actin-related protein 10-like [K16576]
- 109854412: BICD family-like cargo adapter [K16756]
- 109853170: kinesin family member 23 [K17387]
- Mhc (109856373): myosin heavy chain 6/7 [K17751]
- neb (109853972): kinesin family member 14 [K17915]
- Klp68D (109860005): kinesin family member 3B [K20196]
- 109855073: kinesin family member 17 [K20198]
- Klp31E (109860726): kinesin family member 21 [K24185]
- 109855804: WD repeat-containing protein 63-like [K24722]
- 109855206: dynein axonemal intermediate chain 4 [K24723]
- Kap3 (109864086): kinesin-associated protein 3 [K25388]
- Kif19A (109860781): kinesin family member 19 [K26157]
